Organism: Glycine max
Source: MapMan bin assignment (MapMan store resource 533)

Subgroup 1 (4):
- LOC100127418 (p34cdc2 protein kinase)
- LOC100780359 (cell division control protein 2 homolog)
- LOC100782865 (p34cdc2 protein kinase)
- LOC100795755 (cell division control protein 2 homolog)

Subgroup 2 (4):
LOC100795734 LOC100799839 LOC100805119 LOC547738

Subgroup 3 (3):
- LOC100793565 (cyclin-dependent kinase C-2)
- LOC100780860 (cyclin-dependent kinase C-2)
- LOC100795971 (cyclin-dependent kinase C-2)

Subgroup 4 (4):
- glyma.07g100200
- glyma.08g050900
- LOC100786357 (cyclin-dependent kinase D-3)
- LOC100814263 (cyclin-dependent kinase D-3)

Subgroup 5 (3):
LOC100794990, LOC100807993, LOC100813433

Subgroup 6 (4):
LOC100776564, LOC100801952, LOC100802698, LOC548056

Subgroup 7 (6):
LOC100812800 LOC100793729 LOC100808571 LOC100788840 LOC100814438 LOC100792524

Subgroup 8 (36):
LOC100814156, LOC100795189, LOC100807590, LOC100792173, LOC100791757, LOC100814207, LOC100779413, LOC100793033, LOC100796719, LOC100787268, LOC100781059, LOC100803328, LOC100814934, glyma.16g001500, LOC100817289, LOC100790750, LOC100798022, LOC100819318, LOC100781183, LOC100781209, LOC100807756, LOC100776854, LOC100803293, LOC100817858, LOC100789359,
LOC100784406, LOC100816047, LOC100802680, LOC100805055, LOC100775462, LOC100776578, LOC100786837, LOC100782603, LOC100790917, LOC100796152, LOC100791743

MapMan bin: Protein modification > phosphorylation > CMGC protein kinase superfamily > CDK protein kinase families
Identifier: 18.4.3.1
Parent bin: Protein modification > phosphorylation > CMGC protein kinase superfamily
Child terms with annotated genes: Protein modification > phosphorylation > CMGC protein kinase superfamily > CDK protein kinase families > protein kinase (CDKA) (4); Protein modification > phosphorylation > CMGC protein kinase superfamily > CDK protein kinase families > protein kinase (CDKB) (4); Protein modification > phosphorylation > CMGC protein kinase superfamily > CDK protein kinase families > protein kinase (CDKC) (3); Protein modification > phosphorylation > CMGC protein kinase superfamily > CDK protein kinase families > protein kinase (CDKD/CDK7) (4); Protein modification > phosphorylation > CMGC protein kinase superfamily > CDK protein kinase families > protein kinase (CDKE/CDK8) (3); Protein modification > phosphorylation > CMGC protein kinase superfamily > CDK protein kinase families > protein kinase (CDKF/CDK20) (4); Protein modification > phosphorylation > CMGC protein kinase superfamily > CDK protein kinase families > protein kinase (CDKG) (6); Protein modification > phosphorylation > CMGC protein kinase superfamily > CDK protein kinase families > protein kinase (CDK9) (36)
